A KEGG organism pathway
Organism: Candidatus Azobacteroides pseudotrichonymphae (Prokaryotes > Bacteria > Bacteroidota > Azobacteroides)
Genes are placed on KEGG's reference pathway by orthology. The organism may not use every step.

Reactions
* L-Tyrosine <=> 3-(4-Hydroxyphenyl)pyruvate. L-Tyrosine + 2-Oxoglutarate <=> 3-(4-Hydroxyphenyl)pyruvate + L-Glutamate (R00734, EC 2.6.1.1, 2.6.1.9). Catalysed by aspartate aminotransferase: CFPG_438, CFPG_356; histidinol-phosphate aminotransferase: CFPG_032.
* Prephenate => 3-(4-Hydroxyphenyl)pyruvate. Prephenate + NAD+ <=> 3-(4-Hydroxyphenyl)pyruvate + CO2 + NADH + H+ (R01728, EC 1.3.1.12). Catalysed by prephenate dehydrogenase: CFPG_173.

This pathway is Novobiocin biosynthesis - Candidatus Azobacteroides pseudotrichonymphae.
KEGG pathway aps00401
Class: Metabolism > Biosynthesis of other secondary metabolites
